Gluconeogenesis in Candidatus Avelusimicrobium gallicola

Class: Carbohydrate biosynthesis. Proteins placed by automatic annotation (unreviewed entries).

Member: triose-phosphate isomerase (EC 5.3.1.1). Genes: tpiA (B5F75_06360, A0A1Y4DAH7)
  D-glyceraldehyde 3-phosphate = dihydroxyacetone phosphate [RHEA:18585]
Member: phosphoenolpyruvate carboxykinase (ATP) (EC 4.1.1.49). Genes: pckA (B5F75_00200, A0A1Y4DJY5)
  oxaloacetate + ATP = phosphoenolpyruvate + ADP + CO2 [RHEA:18617]
